# Protein modification > tyrosine sulfation > tyrosyl protein sulfotransferase

Organism: Marchantia polymorpha
Source: MapMan bin assignment (PLAZA 5.0)

Genes assigned to this bin (1):
- Mapoly0061s0093

Identifier: 18.6.1
Parent bin: Protein modification > tyrosine sulfation
